Cytoskeleton organisation > actin and tubulin folding > post-CCT Tubulin folding pathway
Selaginella moellendorffii, MapMan bin assignment (PLAZA 5.0)

Identifier: 20.3.3
Parent bin: Cytoskeleton organisation > actin and tubulin folding
Child terms with annotated genes: Cytoskeleton organisation > actin and tubulin folding > post-CCT Tubulin folding pathway > TFC tubulin folding cofactors (5); Cytoskeleton organisation > actin and tubulin folding > post-CCT Tubulin folding pathway > tubulin folding cofactor (ARL2) (1)

Cytoskeleton organisation > actin and tubulin folding > post-CCT Tubulin folding pathway > TFC tubulin folding cofactors (5):
- SMO147G0207
- SMO145G0237
- SMO143G0283
- SMO174G0054
- SMO140G0024

Cytoskeleton organisation > actin and tubulin folding > post-CCT Tubulin folding pathway > tubulin folding cofactor (ARL2) (1):
SMO147G0423
